Secondary metabolism > terpenoids > methylerythritol phosphate (MEP) pathway > 1-deoxy-D-xylulose 5-phosphate reductase (DXR)
Elaeis guineensis, MapMan bin assignment (PLAZA 5.0)

Identifier: 9.1.2.3
Parent bin: Secondary metabolism > terpenoids > methylerythritol phosphate (MEP) pathway

Genes assigned to this bin (2):
- p5.00_sc00036_p0165
- p5.00_sc08843_p0001
